FAD biosynthesis in Winogradskyella ouciana

Class: Cofactor biosynthesis. Proteins placed by automatic annotation (unreviewed entries).

Sub-pathway: FAD from FMN
Step 1 of 1: FAD synthase (EC 2.7.7.2); riboflavin kinase (EC 2.7.1.26). Genes: F1003_08425 (A0A7K1GCE0)
  FMN + ATP + H(+) = FAD + diphosphate [RHEA:17237]
  riboflavin + ATP = FMN + ADP + H(+) [RHEA:14357]
